Molybdopterin biosynthesis in Photinus pyralis

Class: Cofactor biosynthesis. Proteins placed by automatic annotation (unreviewed entries).

Member: molybdopterin synthase (EC 2.8.1.12). Genes: Mocs2 (PPYR_00317, A0A1Y1NBL5)
  2 [molybdopterin-synthase sulfur-carrier protein]-C-terminal-Gly-aminoethanethioate + cyclic pyranopterin phosphate + H2O = molybdopterin + 2 [molybdopterin-synthase sulfur-carrier protein]-C-terminal Gly-Gly + 2 H(+) [RHEA:26333]
Member: molybdopterin molybdotransferase (EC 2.10.1.1); molybdopterin adenylyltransferase (EC 2.7.7.75). Genes: PPYR_07336 (A0A1Y1KVI4)
  adenylyl-molybdopterin + molybdate = Mo-molybdopterin + AMP + H(+) [RHEA:35047]
  molybdopterin + ATP + H(+) = adenylyl-molybdopterin + diphosphate [RHEA:31331]
Member: cyclic pyranopterin monophosphate synthase (EC 4.6.1.17); GTP 3',8-cyclase (EC 4.1.99.22). Genes: PPYR_05006 (A0A5N4B081)
  (8S)-3',8-cyclo-7,8-dihydroguanosine 5'-triphosphate = cyclic pyranopterin phosphate + diphosphate [RHEA:49580]
  GTP + AH2 + S-adenosyl-L-methionine = (8S)-3',8-cyclo-7,8-dihydroguanosine 5'-triphosphate + 5'-deoxyadenosine + L-methionine + A + H(+) [RHEA:49576]
